AGORA2 Helicobacter hepaticus ATCC 51449: Pyruvate metabolism
Organism: Helicobacter hepaticus ATCC 51449
8 reactions and 12 genes.
Reactions are grouped by the subsystem they have in other AGORA2 strains.

- Acetyl-CoA + Carboxybiotin-carboxyl-carrier protein -> Holocarboxylase (biotin covalent bound to Lys residue of apoC) + Malonyl-CoA in the cytoplasm. Acetyl-CoA:carbon-dioxide ligase (ADP-forming) (EC 6.4.1.2), encoded by HH_RS05990 and HH_RS03600. MetaNetX MNXR48676.
- D-Glyceraldehyde + proton + Nicotinamide adenine dinucleotide - reduced <-> Glycerol + Nicotinamide adenine dinucleotide in the cytoplasm. alcohol dehydrogenase (glycerol) (EC 1.1.1.1), encoded by HH_RS05655. MetaNetX MNXR68334.
- L-malate + Nicotinamide adenine dinucleotide phosphate -> Carbon dioxide + Nicotinamide adenine dinucleotide phosphate - reduced + Pyruvate in the cytoplasm. Malic Enzyme (NADP) (EC 1.1.1.40), encoded by HH_RS05350. Rhea 18256; KEGG R00216; MetaNetX MNXR101443.
- Acetyl-CoA + Carbon dioxide + Reduced ferredoxin <-> Coenzyme A + Oxidized ferredoxin + proton + Pyruvate in the cytoplasm. Pyruvate-flavodoxin oxidoreductase (EC 1.2.7.-) (EC 1.2.7.1), encoded by HH_RS02735 or HH_RS02720 or HH_RS02725 or HH_RS02730. MetaNetX MNXR84837.
- proton + Oxaloacetate + hydrogenphosphate <-> Carbon dioxide + Water + Phosphoenolpyruvate in the cytoplasm. phosphoenolpyruvate carboxylase, reversible (EC 4.1.1.31), encoded by HH_RS05825. MetaNetX MNXR4381.
- Acetyl-CoA + hydrogenphosphate <-> Acetyl phosphate + Coenzyme A in the cytoplasm. phosphotransacetylase (EC 2.3.1.8), encoded by HH_RS06325. MetaNetX MNXR4502.
- Acetate + ATP <-> Acetyl phosphate + ADP in the cytoplasm. acetate kinase (EC 2.7.2.1), encoded by HH_RS06320. MetaNetX MNXR390.
- Acetyl phosphate + Water -> Acetate + proton + hydrogenphosphate in the cytoplasm. acylphosphatase (2) (EC 3.6.1.7), encoded by HH_RS00650. MetaNetX MNXR461.

Genes: HH_RS05990, HH_RS03600, HH_RS06320, HH_RS00650, HH_RS05655, HH_RS05350, HH_RS02735, HH_RS02720, HH_RS02725, HH_RS02730, HH_RS05825, HH_RS06325